Pathway: Glutathione metabolism - Tistrella mobilis
KEGG pathway tmo00480
Organism: Tistrella mobilis (Prokaryotes > Bacteria > Alphaproteobacteria > Tistrella)
Derived from the reference map by orthology, which does not show that the pathway is active here.
Class: Metabolism > Metabolism of other amino acids

Glutathione biosynthesis, glutamate => glutathione (module M00118, complete in this genome)
1. L-Glutamate => gamma-L-Glutamyl-L-cysteine. ATP + L-Glutamate + L-Cysteine <=> ADP + Orthophosphate + gamma-L-Glutamyl-L-cysteine (R00894, EC 6.3.2.2). Catalysed by glutamate---cysteine ligase: TMO_2821.
2. gamma-L-Glutamyl-L-cysteine => Glutathione. ATP + gamma-L-Glutamyl-L-cysteine + Glycine <=> ADP + Orthophosphate + Glutathione (R00497, EC 6.3.2.3). Catalysed by glutathione synthase: gshB (TMO_3463), gshB (TMO_c0728).

Further reactions
- 5-Oxoproline => L-Glutamate. ATP + 5-Oxoproline + 2 H2O <=> ADP + Orthophosphate + L-Glutamate (R00251, EC 3.5.2.9). Catalysed by 5-oxoprolinase (ATP-hydrolysing): TMO_c0259; 5-oxoprolinase (ATP-hydrolysing) subunit A: TMO_1153.
- NADPH + Glutathione disulfide => NADP+ + Glutathione. 2 Glutathione + NADP+ <=> Glutathione disulfide + NADPH + H+ (R00115, EC 1.8.1.7). Catalysed by glutathione reductase (NADPH): TMO_2302.
- Glutathione => Glutathione disulfide. Hydrogen peroxide + 2 Glutathione <=> Glutathione disulfide + 2 H2O (R00274, EC 1.11.1.9). Catalysed by glutathione peroxidase: TMO_0404.
- Glutathione => Cys-Gly + L-Glutamate. Glutathione + H2O <=> Cys-Gly + L-Glutamate (R00494, EC 3.4.19.13). Catalysed by gamma-glutamyltranspeptidase / glutathione hydrolase: ywrD (TMO_3011), acyI (TMO_b0384), TMO_c0339, TMO_c0706.
- Cys-Gly => Glycine + L-Cysteine. Cys-Gly + H2O <=> L-Cysteine + Glycine (R00899, EC 3.4.11.1, 3.4.11.2). Catalysed by leucyl aminopeptidase: pepA (TMO_1846), pepB (TMO_3182); aminopeptidase N: pepN (TMO_1210).
- Glutathione + L-Amino acid => (5-L-Glutamyl)-L-amino acid + Cys-Gly. Glutathione + L-Amino acid <=> Cys-Gly + (5-L-Glutamyl)-L-amino acid (R01262, EC 2.3.2.2). Catalysed by gamma-glutamyltranspeptidase / glutathione hydrolase: ywrD, acyI, TMO_c0339, TMO_c0706.
- RX + Glutathione => R-S-Glutathione. RX + Glutathione <=> Halide + R-S-Glutathione (R03522, EC 2.5.1.18). Catalysed by glutathione S-transferase: TMO_0188, TMO_2489, TMO_3108, TMO_a0392, gst3 (TMO_a0451), gstB (TMO_c0274), TMO_c0525, TMO_c0729, gst3 (TMO_c0816).
- R-S-Glutathione => R-S-Cysteinylglycine + L-Glutamate. R-S-Glutathione + H2O <=> R-S-Cysteinylglycine + L-Glutamate (R03916, EC 2.3.2.2). Catalysed by gamma-glutamyltranspeptidase / glutathione hydrolase: ywrD, acyI, TMO_c0339, TMO_c0706.
- R-S-Cysteinylglycine => S-Substituted L-cysteine + Glycine. R-S-Cysteinylglycine + H2O <=> S-Substituted L-cysteine + Glycine (R04951, EC 3.4.11.1, 3.4.11.2). Catalysed by leucyl aminopeptidase: pepA, pepB; aminopeptidase N: pepN.
- Glutathione <=> Cys-Gly + 5-Oxoproline (R11861, EC 4.3.2.7). Catalysed by glutathione-specific gamma-glutamylcyclotransferase: chaC (TMO_0137), chaC (TMO_1252).
- Glutathione => Glutathione disulfide. 2 Glutathione + ROOH <=> Glutathione disulfide + H2O + ROH (R12578, EC 1.11.1.27). Catalysed by glutaredoxin/glutathione-dependent peroxiredoxin: TMO_2797.
- NADP+ => NADPH. Isocitrate + NADP+ <=> 2-Oxoglutarate + CO2 + NADPH + H+ (R00267, EC 1.1.1.42). Catalysed by isocitrate dehydrogenase: TMO_1136, TMO_c0507.
- L-Ornithine => Putrescine. L-Ornithine <=> Putrescine + CO2 (R00670, EC 4.1.1.17). Catalysed by ornithine decarboxylase: TMO_1581, TMO_1614.
- Putrescine => Spermidine. S-Adenosylmethioninamine + Putrescine <=> 5'-Methylthioadenosine + Spermidine (R01920, EC 2.5.1.16). Catalysed by spermidine synthase: speE (TMO_1619).
- Cadaverine => Aminopropylcadaverine. S-Adenosylmethioninamine + Cadaverine <=> 5'-Methylthioadenosine + Aminopropylcadaverine (R08359, EC 2.5.1.16). Catalysed by spermidine synthase: speE.

Modules complete in this genome
- Glutathione biosynthesis, glutamate => glutathione (M00118)
